Protoporphyrin-IX biosynthesis in Flavivirga rizhaonensis

Class: Porphyrin-containing compound metabolism. Proteins placed by automatic annotation (unreviewed entries).

Sub-pathway: 5-aminolevulinate from L-glutamyl-tRNA(Glu)
Step 1 of 2: glutamyl-tRNA reductase (EC 1.2.1.70). Genes: hemA (EM932_04875, A0A4S1E1E0)
  (S)-4-amino-5-oxopentanoate + tRNA(Glu) + NADP(+) = L-glutamyl-tRNA(Glu) + NADPH + H(+) [RHEA:12344]
Step 2 of 2: glutamate-1-semialdehyde 2,1-aminomutase (EC 5.4.3.8). Genes: hemL (EM932_15685, A0A4S1DTK5)
  (S)-4-amino-5-oxopentanoate = 5-aminolevulinate [RHEA:14265]

Sub-pathway: coproporphyrinogen-III from 5-aminolevulinate
Step 1 of 4: porphobilinogen synthase (EC 4.2.1.24). Genes: hemB (EM932_04915, A0A4S1DZR1)
  2 5-aminolevulinate = porphobilinogen + 2 H2O + H(+) [RHEA:24064]
Step 4 of 4: uroporphyrinogen decarboxylase (EC 4.1.1.37). Genes: hemE (EM932_04890, A0A4S1DZI0)
  uroporphyrinogen III + 4 H(+) = coproporphyrinogen III + 4 CO2 [RHEA:19865]

Sub-pathway: protoporphyrinogen-IX from coproporphyrinogen-III (AdoMet route)
Step 1 of 1: coproporphyrinogen dehydrogenase (EC 1.3.98.3). Genes: hemN (EM932_18865, A0A4S1DRS0)
  coproporphyrinogen III + 2 S-adenosyl-L-methionine = protoporphyrinogen IX + 2 5'-deoxyadenosine + 2 L-methionine + 2 CO2 [RHEA:15425]

Sub-pathway: protoporphyrin-IX from protoporphyrinogen-IX
Step 1 of 1. Genes: EM932_04860 (A0A4S1DZQ2)
  protoporphyrinogen IX + 3 A = protoporphyrin IX + 3 AH2 [RHEA:62000]
